Phosphatidylethanolamine biosynthesis in Asanoa ferruginea

Class: Phospholipid metabolism. Proteins placed by automatic annotation (unreviewed entries).

Other members. Genes: DFJ67_7174 (A0A3D9ZUQ3)
